L-cysteine biosynthesis in Tahibacter aquaticus

Class: Amino-acid biosynthesis. Proteins placed by automatic annotation (unreviewed entries).

Sub-pathway: L-cysteine from L-serine
Step 1 of 2. Genes: DFR29_107214 (A0A4R6YWP2)
  succinyl-CoA + L-serine = O-succinyl-L-serine + CoA [RHEA:52820]
Step 2 of 2: cysteine synthase (EC 2.5.1.47). Genes: DFR29_113111 (A0A4R6YQY9)
  O-acetyl-L-serine + hydrogen sulfide = L-cysteine + acetate [RHEA:14829]
